# Protein modification > phosphorylation > protein serine/threonine phosphatase superfamily > PPM/PP2C Mn/Mg-dependent phosphatase families > clade B phosphatase

Organism: Zea mays
Source: MapMan bin assignment (PLAZA 5.0)

Genes assigned to this bin (5):
LOC100383423, LOC103639268, LOC103647973, LOC103652831, LOC103629111

Identifier: 18.4.25.2.2
Parent bin: Protein modification > phosphorylation > protein serine/threonine phosphatase superfamily > PPM/PP2C Mn/Mg-dependent phosphatase families
